Organism: Xenorhabdus bovienii str. kraussei Quebec. Proteins placed by automatic annotation (unreviewed entries).

Member: glucosamine-1-phosphate N-acetyltransferase (EC 2.3.1.157); UDP-N-acetylglucosamine diphosphorylase (EC 2.7.7.23). Genes: glmU (XBKQ1_2680025, A0A077PIN0)
  alpha-D-glucosamine 1-phosphate + acetyl-CoA = N-acetyl-alpha-D-glucosamine 1-phosphate + CoA + H(+) [RHEA:13725]
  N-acetyl-alpha-D-glucosamine 1-phosphate + UTP + H(+) = UDP-N-acetyl-alpha-D-glucosamine + diphosphate [RHEA:13509]

Pathway: LPS lipid A biosynthesis (bacterial outer membrane biogenesis) in Xenorhabdus bovienii str. kraussei Quebec.
